A KEGG organism pathway
Organism: Brucella vulpis (Prokaryotes > Bacteria > Alphaproteobacteria > Brucella)
Projected from a reference pathway through KEGG orthologs, so not all of it need apply to this organism.

[Reaction sequence 1]
(1) Acetyl-[acyl-carrier protein] + Malonyl-[acyl-carrier protein] => Acetoacetyl-[acp]. Acetyl-[acyl-carrier protein] + Malonyl-[acyl-carrier protein] <=> Acetoacetyl-[acp] + CO2 + Acyl-carrier protein (R04355, EC 2.3.1.179, 2.3.1.41). Catalysed by 3-oxoacyl-[acyl-carrier-protein] synthase I: BF3285c1_0859; 3-oxoacyl-[acyl-carrier-protein] synthase II: BF3285c1_1353, BF3285c1_1644, BF3285c1_1645.
(2) Acetoacetyl-[acp] <=> (3R)-3-Hydroxybutanoyl-[acyl-carrier protein]. (3R)-3-Hydroxybutanoyl-[acyl-carrier protein] + NADP+ <=> Acetoacetyl-[acp] + NADPH + H+ (R04533, EC 1.1.1.100). Catalysed by 3-oxoacyl-[acyl-carrier protein] reductase: BF3285c1_1351, BF3285c2_0766, BF3285c2_0311, BF3285c2_0542.
(3) (3R)-3-Hydroxybutanoyl-[acyl-carrier protein] <=> But-2-enoyl-[acyl-carrier protein]. (3R)-3-Hydroxybutanoyl-[acyl-carrier protein] <=> But-2-enoyl-[acyl-carrier protein] + H2O (R04428, EC 4.2.1.59). Catalysed by 3-hydroxyacyl-[acyl-carrier protein] dehydratase / trans-2-decenoyl-[acyl-carrier protein] isomerase: fabA (BF3285c1_0860); 3-hydroxyacyl-[acyl-carrier-protein] dehydratase: fabZ (BF3285c1_1964).
(4) But-2-enoyl-[acyl-carrier protein] <=> Butyryl-[acp]. Butyryl-[acp] + NAD+ <=> But-2-enoyl-[acyl-carrier protein] + NADH + H+ (R04429, EC 1.3.1.9). Catalysed by enoyl-[acyl-carrier protein] reductase I: BF3285c1_0858, BF3285c1_1312. Alternatively: Butyryl-[acp] + NADP+ <=> But-2-enoyl-[acyl-carrier protein] + NADPH + H+ (R04430, EC 1.3.1.10). Catalysed by enoyl-[acyl-carrier protein] reductase I: BF3285c1_0858, BF3285c1_1312.
(5) Butyryl-[acp] + Malonyl-[acyl-carrier protein] => 3-Oxohexanoyl-[acp]. Butyryl-[acp] + Malonyl-[acyl-carrier protein] <=> 3-Oxohexanoyl-[acp] + CO2 + Acyl-carrier protein (R04952, EC 2.3.1.179, 2.3.1.41). Catalysed by 3-oxoacyl-[acyl-carrier-protein] synthase I: BF3285c1_0859; 3-oxoacyl-[acyl-carrier-protein] synthase II: BF3285c1_1353, BF3285c1_1644, BF3285c1_1645.
(6) 3-Oxohexanoyl-[acp] <=> (3R)-3-Hydroxyhexanoyl-[acyl-carrier protein]. (3R)-3-Hydroxyhexanoyl-[acyl-carrier protein] + NADP+ <=> 3-Oxohexanoyl-[acp] + NADPH + H+ (R04953, EC 1.1.1.100). Catalysed by 3-oxoacyl-[acyl-carrier protein] reductase: BF3285c1_1351, BF3285c2_0766, BF3285c2_0311, BF3285c2_0542.
(7) (3R)-3-Hydroxyhexanoyl-[acyl-carrier protein] <=> trans-Hex-2-enoyl-[acp]. (3R)-3-Hydroxyhexanoyl-[acyl-carrier protein] <=> trans-Hex-2-enoyl-[acp] + H2O (R04954, EC 4.2.1.59). Catalysed by 3-hydroxyacyl-[acyl-carrier protein] dehydratase / trans-2-decenoyl-[acyl-carrier protein] isomerase: fabA; 3-hydroxyacyl-[acyl-carrier-protein] dehydratase: fabZ.
(8) trans-Hex-2-enoyl-[acp] <=> Hexanoyl-[acp]. Hexanoyl-[acp] + NAD+ <=> trans-Hex-2-enoyl-[acp] + NADH + H+ (R04955, EC 1.3.1.9). Catalysed by enoyl-[acyl-carrier protein] reductase I: BF3285c1_0858, BF3285c1_1312. Alternatively: Hexanoyl-[acp] + NADP+ <=> trans-Hex-2-enoyl-[acp] + NADPH + H+ (R04956, EC 1.3.1.10). Catalysed by enoyl-[acyl-carrier protein] reductase I: BF3285c1_0858, BF3285c1_1312.
(9) Hexanoyl-[acp] + Malonyl-[acyl-carrier protein] => 3-Oxooctanoyl-[acp]. Hexanoyl-[acp] + Malonyl-[acyl-carrier protein] <=> 3-Oxooctanoyl-[acp] + CO2 + Acyl-carrier protein (R04957, EC 2.3.1.179, 2.3.1.41). Catalysed by 3-oxoacyl-[acyl-carrier-protein] synthase I: BF3285c1_0859; 3-oxoacyl-[acyl-carrier-protein] synthase II: BF3285c1_1353, BF3285c1_1644, BF3285c1_1645.
(10) 3-Oxooctanoyl-[acp] <=> (3R)-3-Hydroxyoctanoyl-[acyl-carrier protein]. (3R)-3-Hydroxyoctanoyl-[acyl-carrier protein] + NADP+ <=> 3-Oxooctanoyl-[acp] + NADPH + H+ (R04536, EC 1.1.1.100). Catalysed by 3-oxoacyl-[acyl-carrier protein] reductase: BF3285c1_1351, BF3285c2_0766, BF3285c2_0311, BF3285c2_0542.
(11) (3R)-3-Hydroxyoctanoyl-[acyl-carrier protein] <=> trans-Oct-2-enoyl-[acp]. (3R)-3-Hydroxyoctanoyl-[acyl-carrier protein] <=> trans-Oct-2-enoyl-[acp] + H2O (R04537, EC 4.2.1.59). Catalysed by 3-hydroxyacyl-[acyl-carrier protein] dehydratase / trans-2-decenoyl-[acyl-carrier protein] isomerase: fabA; 3-hydroxyacyl-[acyl-carrier-protein] dehydratase: fabZ.
(12) trans-Oct-2-enoyl-[acp] <=> Octanoyl-[acp]. Octanoyl-[acp] + NAD+ <=> trans-Oct-2-enoyl-[acp] + NADH + H+ (R04958, EC 1.3.1.9). Catalysed by enoyl-[acyl-carrier protein] reductase I: BF3285c1_0858, BF3285c1_1312. Alternatively: Octanoyl-[acp] + NADP+ <=> trans-Oct-2-enoyl-[acp] + NADPH + H+ (R04959, EC 1.3.1.10). Catalysed by enoyl-[acyl-carrier protein] reductase I: BF3285c1_0858, BF3285c1_1312.
(13) Octanoyl-[acp] + Malonyl-[acyl-carrier protein] => 3-Oxodecanoyl-[acp]. Octanoyl-[acp] + Malonyl-[acyl-carrier protein] <=> 3-Oxodecanoyl-[acp] + CO2 + Acyl-carrier protein (R04960, EC 2.3.1.179, 2.3.1.41). Catalysed by 3-oxoacyl-[acyl-carrier-protein] synthase I: BF3285c1_0859; 3-oxoacyl-[acyl-carrier-protein] synthase II: BF3285c1_1353, BF3285c1_1644, BF3285c1_1645.
(14) 3-Oxodecanoyl-[acp] <=> (3R)-3-Hydroxydecanoyl-[acyl-carrier protein]. (3R)-3-Hydroxydecanoyl-[acyl-carrier protein] + NADP+ <=> 3-Oxodecanoyl-[acp] + NADPH (R04534, EC 1.1.1.100). Catalysed by 3-oxoacyl-[acyl-carrier protein] reductase: BF3285c1_1351, BF3285c2_0766, BF3285c2_0311, BF3285c2_0542.
(15) (3R)-3-Hydroxydecanoyl-[acyl-carrier protein] <=> trans-Dec-2-enoyl-[acp]. (3R)-3-Hydroxydecanoyl-[acyl-carrier protein] <=> trans-Dec-2-enoyl-[acp] + H2O (R04535, EC 4.2.1.59). Catalysed by 3-hydroxyacyl-[acyl-carrier protein] dehydratase / trans-2-decenoyl-[acyl-carrier protein] isomerase: fabA; 3-hydroxyacyl-[acyl-carrier-protein] dehydratase: fabZ.
(16) trans-Dec-2-enoyl-[acp] <=> Decanoyl-[acp]. Decanoyl-[acp] + NAD+ <=> trans-Dec-2-enoyl-[acp] + NADH + H+ (R04961, EC 1.3.1.9). Catalysed by enoyl-[acyl-carrier protein] reductase I: BF3285c1_0858, BF3285c1_1312. Alternatively: Decanoyl-[acp] + NADP+ <=> trans-Dec-2-enoyl-[acp] + NADPH + H+ (R04962, EC 1.3.1.10). Catalysed by enoyl-[acyl-carrier protein] reductase I: BF3285c1_0858, BF3285c1_1312.
(17) Decanoyl-[acp] + Malonyl-[acyl-carrier protein] => 3-Oxododecanoyl-[acp]. Decanoyl-[acp] + Malonyl-[acyl-carrier protein] <=> 3-Oxododecanoyl-[acp] + CO2 + Acyl-carrier protein (R04963, EC 2.3.1.179, 2.3.1.41). Catalysed by 3-oxoacyl-[acyl-carrier-protein] synthase I: BF3285c1_0859; 3-oxoacyl-[acyl-carrier-protein] synthase II: BF3285c1_1353, BF3285c1_1644, BF3285c1_1645.
(18) 3-Oxododecanoyl-[acp] <=> (3R)-3-Hydroxydodecanoyl-[acyl-carrier protein]. (3R)-3-Hydroxydodecanoyl-[acyl-carrier protein] + NADP+ <=> 3-Oxododecanoyl-[acp] + NADPH + H+ (R04964, EC 1.1.1.100). Catalysed by 3-oxoacyl-[acyl-carrier protein] reductase: BF3285c1_1351, BF3285c2_0766, BF3285c2_0311, BF3285c2_0542.
(19) (3R)-3-Hydroxydodecanoyl-[acyl-carrier protein] <=> trans-Dodec-2-enoyl-[acp]. (3R)-3-Hydroxydodecanoyl-[acyl-carrier protein] <=> trans-Dodec-2-enoyl-[acp] + H2O (R04965, EC 4.2.1.59). Catalysed by 3-hydroxyacyl-[acyl-carrier protein] dehydratase / trans-2-decenoyl-[acyl-carrier protein] isomerase: fabA; 3-hydroxyacyl-[acyl-carrier-protein] dehydratase: fabZ.
(20) trans-Dodec-2-enoyl-[acp] <=> Dodecanoyl-[acyl-carrier protein]. Dodecanoyl-[acyl-carrier protein] + NAD+ <=> trans-Dodec-2-enoyl-[acp] + NADH + H+ (R04724, EC 1.3.1.9). Catalysed by enoyl-[acyl-carrier protein] reductase I: BF3285c1_0858, BF3285c1_1312. Alternatively: Dodecanoyl-[acyl-carrier protein] + NADP+ <=> trans-Dodec-2-enoyl-[acp] + NADPH + H+ (R04725, EC 1.3.1.10). Catalysed by enoyl-[acyl-carrier protein] reductase I: BF3285c1_0858, BF3285c1_1312.
(21) Dodecanoyl-[acyl-carrier protein] + Malonyl-[acyl-carrier protein] => 3-Oxotetradecanoyl-[acp]. Dodecanoyl-[acyl-carrier protein] + Malonyl-[acyl-carrier protein] <=> 3-Oxotetradecanoyl-[acp] + CO2 + Acyl-carrier protein (R04726, EC 2.3.1.179, 2.3.1.41). Catalysed by 3-oxoacyl-[acyl-carrier-protein] synthase I: BF3285c1_0859; 3-oxoacyl-[acyl-carrier-protein] synthase II: BF3285c1_1353, BF3285c1_1644, BF3285c1_1645.
(22) 3-Oxotetradecanoyl-[acp] <=> (3R)-3-Hydroxytetradecanoyl-[acyl-carrier protein]. (3R)-3-Hydroxytetradecanoyl-[acyl-carrier protein] + NADP+ <=> 3-Oxotetradecanoyl-[acp] + NADPH + H+ (R04566, EC 1.1.1.100). Catalysed by 3-oxoacyl-[acyl-carrier protein] reductase: BF3285c1_1351, BF3285c2_0766, BF3285c2_0311, BF3285c2_0542.
(23) (3R)-3-Hydroxytetradecanoyl-[acyl-carrier protein] <=> trans-Tetradec-2-enoyl-[acp]. (3R)-3-Hydroxytetradecanoyl-[acyl-carrier protein] <=> trans-Tetradec-2-enoyl-[acp] + H2O (R04568, EC 4.2.1.59). Catalysed by 3-hydroxyacyl-[acyl-carrier protein] dehydratase / trans-2-decenoyl-[acyl-carrier protein] isomerase: fabA; 3-hydroxyacyl-[acyl-carrier-protein] dehydratase: fabZ.
(24) trans-Tetradec-2-enoyl-[acp] <=> Tetradecanoyl-[acp]. Tetradecanoyl-[acp] + NAD+ <=> trans-Tetradec-2-enoyl-[acp] + NADH + H+ (R04966, EC 1.3.1.9). Catalysed by enoyl-[acyl-carrier protein] reductase I: BF3285c1_0858, BF3285c1_1312. Alternatively: Tetradecanoyl-[acp] + NADP+ <=> trans-Tetradec-2-enoyl-[acp] + NADPH + H+ (R04967, EC 1.3.1.10). Catalysed by enoyl-[acyl-carrier protein] reductase I: BF3285c1_0858, BF3285c1_1312.
(25) Tetradecanoyl-[acp] + Malonyl-[acyl-carrier protein] => 3-Oxohexadecanoyl-[acp]. Tetradecanoyl-[acp] + Malonyl-[acyl-carrier protein] <=> 3-Oxohexadecanoyl-[acp] + CO2 + Acyl-carrier protein (R04968, EC 2.3.1.179, 2.3.1.41). Catalysed by 3-oxoacyl-[acyl-carrier-protein] synthase I: BF3285c1_0859; 3-oxoacyl-[acyl-carrier-protein] synthase II: BF3285c1_1353, BF3285c1_1644, BF3285c1_1645.
(26) 3-Oxohexadecanoyl-[acp] <=> (3R)-3-Hydroxypalmitoyl-[acyl-carrier protein]. (3R)-3-Hydroxypalmitoyl-[acyl-carrier protein] + NADP+ <=> 3-Oxohexadecanoyl-[acp] + NADPH + H+ (R04543, EC 1.1.1.100). Catalysed by 3-oxoacyl-[acyl-carrier protein] reductase: BF3285c1_1351, BF3285c2_0766, BF3285c2_0311, BF3285c2_0542.
(27) (3R)-3-Hydroxypalmitoyl-[acyl-carrier protein] <=> trans-Hexadec-2-enoyl-[acp]. (3R)-3-Hydroxypalmitoyl-[acyl-carrier protein] <=> trans-Hexadec-2-enoyl-[acp] + H2O (R04544, EC 4.2.1.59). Catalysed by 3-hydroxyacyl-[acyl-carrier protein] dehydratase / trans-2-decenoyl-[acyl-carrier protein] isomerase: fabA; 3-hydroxyacyl-[acyl-carrier-protein] dehydratase: fabZ.
(28) trans-Hexadec-2-enoyl-[acp] <=> Hexadecanoyl-[acp]. Hexadecanoyl-[acp] + NAD+ <=> trans-Hexadec-2-enoyl-[acp] + NADH + H+ (R04969, EC 1.3.1.9). Catalysed by enoyl-[acyl-carrier protein] reductase I: BF3285c1_0858, BF3285c1_1312. Alternatively: Hexadecanoyl-[acp] + NADP+ <=> trans-Hexadec-2-enoyl-[acp] + NADPH + H+ (R04970, EC 1.3.1.10). Catalysed by enoyl-[acyl-carrier protein] reductase I: BF3285c1_0858, BF3285c1_1312.

[Reaction sequence 2 (genes listed for only part of it)]
(1) Acetyl-CoA <=> Malonyl-CoA. ATP + Acetyl-CoA + HCO3- <=> ADP + Orthophosphate + Malonyl-CoA (R00742, EC 6.4.1.2). Catalysed by acetyl-CoA carboxylase, biotin carboxylase subunit: BF3285c1_1697; acetyl-CoA carboxylase carboxyl transferase subunit alpha: accA (BF3285c1_0720); acetyl-CoA carboxylase carboxyl transferase subunit beta: BF3285c1_0795; acetyl-CoA carboxylase biotin carboxyl carrier protein: accB (BF3285c1_1698).
(2) Malonyl-CoA => Malonyl-[acyl-carrier protein]. Malonyl-CoA + Acyl-carrier protein <=> CoA + Malonyl-[acyl-carrier protein] (R01626, EC 2.3.1.39). Catalysed by [acyl-carrier-protein] S-malonyltransferase: fabD (BF3285c1_1350).
(3) From the substrate of step 1: Acetyl-CoA => Acetyl-[acyl-carrier protein]. Reaction R01624. No gene is listed for this step.
(4) Acetyl-[acyl-carrier protein] + Malonyl-[acyl-carrier protein] => Acetoacetyl-[acp]. Reaction R04355 (BF3285c1_0859, BF3285c1_1353, BF3285c1_1644, BF3285c1_1645), as in step 1 of reaction sequence 1.
- Alternative to steps 3-4: Acetyl-CoA + Malonyl-[acyl-carrier protein] => Acetoacetyl-[acp]. Acetyl-CoA + Malonyl-[acyl-carrier protein] <=> Acetoacetyl-[acp] + CoA + CO2 (R10707, EC 2.3.1.180). Catalysed by 3-oxoacyl-[acyl-carrier-protein] synthase III: BF3285c1_1561, BF3285c2_0041.

[Further reactions]
- Hexadecanoic acid => Palmitoyl-CoA. ATP + Hexadecanoic acid + CoA <=> AMP + Palmitoyl-CoA + Diphosphate (R01280, EC 6.2.1.3). Catalysed by long-chain-fatty-acid---CoA ligase: BF3285c1_0396.
- Acyl-[acyl-carrier protein] + Malonyl-[acyl-carrier protein] => 3-Oxoacyl-[acyl-carrier protein]. Acyl-[acyl-carrier protein] + Malonyl-[acyl-carrier protein] <=> 3-Oxoacyl-[acyl-carrier protein] + CO2 + Acyl-carrier protein (R02768, EC 2.3.1.179, 2.3.1.41). Catalysed by 3-oxoacyl-[acyl-carrier-protein] synthase I: BF3285c1_0859; 3-oxoacyl-[acyl-carrier-protein] synthase II: BF3285c1_1353, BF3285c1_1644, BF3285c1_1645.
- 3-Oxoacyl-[acyl-carrier protein] <=> (3R)-3-Hydroxyacyl-[acyl-carrier protein]. (3R)-3-Hydroxyacyl-[acyl-carrier protein] + NADP+ <=> 3-Oxoacyl-[acyl-carrier protein] + NADPH + H+ (R02767, EC 1.1.1.100). Catalysed by 3-oxoacyl-[acyl-carrier protein] reductase: BF3285c1_1351, BF3285c2_0766, BF3285c2_0311, BF3285c2_0542.
- (3R)-3-Hydroxyacyl-[acyl-carrier protein] <=> trans-2,3-Dehydroacyl-[acyl-carrier protein]. (3R)-3-Hydroxyacyl-[acyl-carrier protein] <=> trans-2,3-Dehydroacyl-[acyl-carrier protein] + H2O (R10208, EC 4.2.1.59). Catalysed by 3-hydroxyacyl-[acyl-carrier protein] dehydratase / trans-2-decenoyl-[acyl-carrier protein] isomerase: fabA; 3-hydroxyacyl-[acyl-carrier-protein] dehydratase: fabZ.
- trans-2,3-Dehydroacyl-[acyl-carrier protein] <=> Acyl-[acyl-carrier protein]. Acyl-[acyl-carrier protein] + NAD+ <=> trans-2,3-Dehydroacyl-[acyl-carrier protein] + NADH + H+ (R01403, EC 1.3.1.9). Catalysed by enoyl-[acyl-carrier protein] reductase I: BF3285c1_0858, BF3285c1_1312.
- trans-2,3-Dehydroacyl-[acyl-carrier protein] <=> Acyl-[acyl-carrier protein]. Acyl-[acyl-carrier protein] + NADP+ <=> trans-2,3-Dehydroacyl-[acyl-carrier protein] + NADPH + H+ (R01404, EC 1.3.1.10). Catalysed by enoyl-[acyl-carrier protein] reductase I: BF3285c1_0858, BF3285c1_1312.
- Hexadecanoyl-[acp] + Malonyl-[acyl-carrier protein] => 3-Oxostearoyl-[acp]. Hexadecanoyl-[acp] + Malonyl-[acyl-carrier protein] <=> 3-Oxostearoyl-[acp] + Acyl-carrier protein + CO2 (R07762, EC 2.3.1.179, 2.3.1.41). Catalysed by 3-oxoacyl-[acyl-carrier-protein] synthase I: BF3285c1_0859; 3-oxoacyl-[acyl-carrier-protein] synthase II: BF3285c1_1353, BF3285c1_1644, BF3285c1_1645.
- 3-Oxostearoyl-[acp] <=> (3R)-3-Hydroxyoctadecanoyl-[acyl-carrier protein]. 3-Oxostearoyl-[acp] + NADPH + H+ <=> (3R)-3-Hydroxyoctadecanoyl-[acyl-carrier protein] + NADP+ (R07763, EC 1.1.1.100). Catalysed by 3-oxoacyl-[acyl-carrier protein] reductase: BF3285c1_1351, BF3285c2_0766, BF3285c2_0311, BF3285c2_0542.
- (3R)-3-Hydroxyoctadecanoyl-[acyl-carrier protein] <=> (2E)-Octadecenoyl-[acp]. (3R)-3-Hydroxyoctadecanoyl-[acyl-carrier protein] <=> (2E)-Octadecenoyl-[acp] + H2O (R07764, EC 2.3.1.-, 4.2.1.-). Catalysed by 3-hydroxyacyl-[acyl-carrier-protein] dehydratase: fabZ.
- (2E)-Octadecenoyl-[acp] <=> Octadecanoyl-[acyl-carrier protein]. (2E)-Octadecenoyl-[acp] + NADH + H+ <=> Octadecanoyl-[acyl-carrier protein] + NAD+ (R07765, EC 1.3.1.9). Catalysed by enoyl-[acyl-carrier protein] reductase I: BF3285c1_0858, BF3285c1_1312.
- trans-Dec-2-enoyl-[acp] <=> cis-Dec-3-enoyl-[acp] (R07639, EC 5.3.3.14). Catalysed by 3-hydroxyacyl-[acyl-carrier protein] dehydratase / trans-2-decenoyl-[acyl-carrier protein] isomerase: fabA.
- Long-chain fatty acid => Long-chain acyl-CoA. ATP + Long-chain fatty acid + CoA <=> AMP + Diphosphate + Long-chain acyl-CoA (R00390, EC 6.2.1.3). Catalysed by long-chain-fatty-acid---CoA ligase: BF3285c1_0396.

[Other genes on the map]
- acpP (BF3285c1_1352): acyl carrier protein [K02078]

The pathway described above: Fatty acid biosynthesis - Brucella vulpis
KEGG pathway bvl00061
Class: Metabolism > Lipid metabolism

[Modules complete in this genome]
- beta-Oxidation, acyl-CoA synthesis (M00086)
- Fatty acid biosynthesis, initiation (M00082)
- Fatty acid biosynthesis, elongation (M00083)
